EMBL GEMs Bacteroides ihuae Marseille P2824: Transport
Organism: Bacteroides ihuae Marseille P2824
66 reactions and 52 genes.
The model file names no subsystems; reactions are grouped by the subsystem or pathway that their identifiers have in BiGG, VMH, KEGG or MetaCyc, so a group may be only a fragment of its pathway.

1. L arabinitol transport via passive diffusion
   L Arabinitol [extracellular space] ⇌ L Arabinitol [cytosol]

2. Adenosine transport in via proton symport
   Adenosine [extracellular space] + H+ [extracellular space] → Adenosine [cytosol] + H+ [cytosol]
   Genes: WP_071145388.1

3. L-arabinose transport via proton symport
   L-Arabinose [extracellular space] + H+ [extracellular space] ⇌ L-Arabinose [cytosol] + H+ [cytosol]
   Genes: WP_071145872.1 or WP_071147090.1

4. L aspartate reversible transport via proton symport
   L-Aspartate [extracellular space] + H+ [extracellular space] ⇌ L-Aspartate [cytosol] + H+ [cytosol]
   Genes: WP_078063463.1

5. Butanesulfonate transport via ABC system
   ATP [cytosol] + H2O [cytosol] + Butanesulfonate [extracellular space] → ADP [cytosol] + H+ [cytosol] + Phosphate [cytosol] + Butanesulfonate [cytosol]

6. Calcium efflux  via ABC system, EC 3.6.3, 3.6.3.8
   ATP [cytosol] + Calcium [cytosol] + H2O [cytosol] → ADP [cytosol] + H+ [cytosol] + Phosphate [cytosol] + Calcium [extracellular space]
   Genes: WP_071144957.1

7. Cadmium transport out via ABC system, EC 3.6.3.46
   ATP [cytosol] + Cadmium [cytosol] + H2O [cytosol] → ADP [cytosol] + H+ [cytosol] + Phosphate [cytosol] + Cadmium [extracellular space]
   Genes: WP_071145318.1

8. Cadminum transport out via antiport
   Cadmium [cytosol] + H+ [extracellular space] + Potassium [extracellular space] → H+ [cytosol] + Potassium [cytosol] + Cadmium [extracellular space]
   Genes: WP_071146765.1

9. Citrulline reversible transport via proton symport
   H+ [extracellular space] + L-Citrulline [extracellular space] ⇌ L-Citrulline [cytosol] + H+ [cytosol]

10. Cobalt (Co+2) transport via diffusion (extracellular to cytoplasm)
   Co2+ [cytosol] ⇌ Co2+ [extracellular space]
   Genes: WP_071146933.1

11. Cys Gly transport in via symport
   Cys-Gly [extracellular space] + H+ [extracellular space] → Cys-Gly [cytosol] + H+ [cytosol]

12. Cytidine transport in via proton symport
   Cytidine [extracellular space] + H+ [extracellular space] → Cytidine [cytosol] + H+ [cytosol]
   Genes: WP_071145388.1

13. D-alanine transport via proton symport
   D-Alanine [extracellular space] + H+ [extracellular space] ⇌ D-Alanine [cytosol] + H+ [cytosol]
   Genes: WP_071147831.1

14. Dodecanoate transport via proton symport
   Dodecanoate (n-C12:0) [periplasm] + H+ [periplasm] → Dodecanoate (n-C12:0) [cytosol] + H+ [cytosol]

15. D-serine transport via proton symport
   H+ [extracellular space] + D-Serine [extracellular space] ⇌ H+ [cytosol] + D-Serine [cytosol]
   Genes: WP_071147831.1

16. Iron (II) transport via ABC system
   ATP [cytosol] + H2O [cytosol] + Fe2+ [extracellular space] → ADP [cytosol] + Fe2+ [cytosol] + H+ [cytosol] + Phosphate [cytosol]
   Genes: WP_071145803.1 or WP_071147009.1 or WP_078063342.1

17. Iron (III) transport via ABC system, EC 3.6.3.30
   ATP [cytosol] + H2O [cytosol] + Fe3+ [extracellular space] → ADP [cytosol] + Fe3+ [cytosol] + H+ [cytosol] + Phosphate [cytosol]
   Genes: (WP_071145694.1 and WP_071145893.1 and WP_078063396.1) or (WP_071145694.1 and WP_071146200.1 and WP_078063396.1)

18. D-fructose transport in via proton symport (periplasm)
   D-Fructose [periplasm] + H+ [periplasm] → D-Fructose [cytosol] + H+ [cytosol]
   Genes: WP_071145872.1

19. D galactose transport in via proton symport
   D-Galactose [extracellular space] + H+ [extracellular space] → D-Galactose [cytosol] + H+ [cytosol]
   Genes: WP_071145036.1 or WP_071145872.1

20. Galactitol transport via PEP:Pyr PTS
   Phosphoenolpyruvate [cytosol] + Galactitol [extracellular space] → Galactitol 1-phosphate [cytosol] + Pyruvate [cytosol]

21. D-galacturonate transport via proton symport, reversible
   D-Galacturonate [extracellular space] + H+ [extracellular space] ⇌ D-Galacturonate [cytosol] + H+ [cytosol]
   Genes: WP_078063485.1

22. D-glucuronate transport via proton symport, reversible
   D-Glucuronate [extracellular space] + H+ [extracellular space] ⇌ D-Glucuronate [cytosol] + H+ [cytosol]
   Genes: WP_078063485.1

23. Glucan transport via ATP transporter
   ATP [cytosol] + H2O [cytosol] + Beta-1,3/1,4-glucan (Barley, n=6, Glc beta1->3,4 Glc) [extracellular space] → ADP [cytosol] + H+ [cytosol] + Phosphate [cytosol] + Beta-1,3/1,4-glucan (Barley, n=6, Glc beta1->3,4 Glc) [cytosol]

24. Glucan transport via ATP transporter
   ATP [cytosol] + H2O [cytosol] + Beta-1,3/1,4-glucan (Barley, n=4, Glc beta1->3,4 Glc) [extracellular space] → ADP [cytosol] + H+ [cytosol] + Phosphate [cytosol] + Beta-1,3/1,4-glucan (Barley, n=4, Glc beta1->3,4 Glc) [cytosol]

25. L glutamate transport via proton symport  reversible
   L-Glutamate [extracellular space] + H+ [extracellular space] ⇌ L-Glutamate [cytosol] + H+ [cytosol]
   Genes: WP_078063463.1

26. Na+/glutamate symport
   L-Glutamate [extracellular space] + Sodium [extracellular space] → L-Glutamate [cytosol] + Sodium [cytosol]
   Genes: WP_078063463.1

27. Hexadecanoate transport via proton symport
   H+ [periplasm] + Hexadecanoate (n-C16:0) [periplasm] → H+ [cytosol] + Hexadecanoate (n-C16:0) [cytosol]
   Genes: WP_071147766.1

28. Indoleacetaldehyde transport  extracellular
   Indole 3 acetaldehyde [cytosol] ⇌ Indole 3 acetaldehyde [extracellular space]

29. Inosine transport in via proton symport
   H+ [extracellular space] + Inosine [extracellular space] → H+ [cytosol] + Inosine [cytosol]
   Genes: WP_071145388.1

30. Inositol transport in via proton symport
   H+ [extracellular space] + Myo-Inositol [extracellular space] ⇌ H+ [cytosol] + Myo-Inositol [cytosol]

31. Potassium ABC transporter, EC 3.6.3.12
   ATP [cytosol] + H2O [cytosol] + Potassium [extracellular space] → ADP [cytosol] + H+ [cytosol] + Potassium [cytosol] + Phosphate [cytosol]
   Genes: WP_071147280.1 and WP_071147878.1 and WP_071147879.1

32. Laminoribiose transport via ABC-transporter
   ATP [cytosol] + H2O [cytosol] + Laminaribiose [extracellular space] → ADP [cytosol] + H+ [cytosol] + Phosphate [cytosol] + Laminaribiose [cytosol]

33. Malate HNa lactate antiporter
   L-Lactate [cytosol] + Sodium [cytosol] + 2 H+ [extracellular space] + L-Malate [extracellular space] → 2 H+ [cytosol] + L-Malate [cytosol] + L-Lactate [extracellular space] + Sodium [extracellular space]
   Genes: WP_071146226.1

34. MALTHPabc
   ATP [cytosol] + H2O [cytosol] + Maltoheptaose [extracellular space] → ADP [cytosol] + H+ [cytosol] + Maltoheptaose [cytosol] + Phosphate [cytosol]

35. Maltohexaose transport via ABC system
   ATP [cytosol] + H2O [cytosol] + Maltohexaose [extracellular space] → ADP [cytosol] + H+ [cytosol] + Maltohexaose [cytosol] + Phosphate [cytosol]

36. Magnesium transport via ABC system, EC 3.6.3.2
   ATP [cytosol] + H2O [cytosol] + Magnesium [extracellular space] → ADP [cytosol] + H+ [cytosol] + Magnesium [cytosol] + Phosphate [cytosol]
   Genes: WP_071147441.1

37. Magnesium transport in/out via permease (no H+)
   Magnesium [extracellular space] → Magnesium [cytosol]
   Genes: WP_071146933.1 or WP_071147109.1

38. Manganese transport via ABC system, EC 3.6.3.35
   ATP [cytosol] + H2O [cytosol] + Mn2+ [extracellular space] → ADP [cytosol] + H+ [cytosol] + Mn2+ [cytosol] + Phosphate [cytosol]
   Genes: WP_071147606.1 and WP_071147607.1 and WP_071147861.1

39. Manganese transport in via proton symport
   H+ [extracellular space] + Mn2+ [extracellular space] → H+ [cytosol] + Mn2+ [cytosol]
   Genes: WP_071146616.1

40. Molybdate transport via ABC system, EC 3.6.3.29
   ATP [cytosol] + H2O [cytosol] + Molybdate [extracellular space] → ADP [cytosol] + H+ [cytosol] + Molybdate [cytosol] + Phosphate [cytosol]
   Genes: WP_071146733.1 and WP_071146742.1 and WP_071146892.1 and WP_071146896.1

41. Ammonia ireversible transport (periplasm)
   H+ [periplasm] + Ammonium [periplasm] → H+ [cytosol] + Ammonium [cytosol]
   Genes: WP_071146415.1

42. Nitrate transport in via proton symport
   H+ [extracellular space] + Nitrate [extracellular space] → H+ [cytosol] + Nitrate [cytosol]

43. O-antigen unit (O5) translocase
   H+ [periplasm] + Undecaprenyl diphosphate galactose-rhamnose-mannose-abequose-acetyl [cytosol] → H+ [cytosol] + Undecaprenyl diphosphate galactose-rhamnose-mannose-abequose-acetyl [periplasm]

44. O-antigen unit (O5) translocase
   Undecaprenyl diphosphate galactose-rhamnose-mannose-abequose-acetyl [periplasm] → Undecaprenyl diphosphate galactose-rhamnose-mannose-abequose-acetyl [extracellular space]

45. Octadecanoate transport via proton symport
   H+ [periplasm] + Octadecanoate (n-C18:0) [periplasm] → H+ [cytosol] + Octadecanoate (n-C18:0) [cytosol]

46. Pdima translocase
   Phthiocerol dimycocerosate A (Mtb) [cytosol] → Phthiocerol dimycocerosate A (Mtb) [extracellular space]

47. Phosphate transport via ABC system, EC 3.6.3.27
   ATP [cytosol] + H2O [cytosol] + Phosphate [extracellular space] → ADP [cytosol] + H+ [cytosol] + 2 Phosphate [cytosol]
   Genes: WP_071144999.1 or (WP_071144999.1 and WP_071145000.1 and WP_071145001.1 and WP_071145002.1)

48. Raffinose transport in via proton symport
   H+ [extracellular space] + Raffinose [extracellular space] → H+ [cytosol] + Raffinose [cytosol]

49. Ferredoxin:NAD oxidoreductase ( 2 protons traslocation)
   3 H+ [cytosol] + Nicotinamide adenine dinucleotide [cytosol] + Ferredoxin (reduced form 4:2) [cytosol] → Nicotinamide adenine dinucleotide - reduced [cytosol] + 2 H+ [extracellular space] + Ferredoxin (oxidized form 4:2) [cytosol]
   Genes: WP_071146505.1 and WP_071146506.1 and WP_071146507.1 and WP_071146508.1 and WP_071146509.1 and WP_071146867.1

50. Sulfate transport in via proton symport
   H+ [extracellular space] + Sulfate [extracellular space] → H+ [cytosol] + Sulfate [cytosol]
   Genes: WP_071147920.1

51. Spermidine transport via ABC system, EC 3.6.3.31
   ATP [cytosol] + H2O [cytosol] + Spermidine [extracellular space] → ADP [cytosol] + H+ [cytosol] + Phosphate [cytosol] + Spermidine [cytosol]
   Genes: WP_071146784.1 and WP_071146785.1 and WP_071146786.1 and WP_071146899.1

52. Sulfate transport via ABC system, EC 3.6.3.25
   ATP [cytosol] + H2O [cytosol] + Sulfate [extracellular space] → ADP [cytosol] + H+ [cytosol] + Phosphate [cytosol] + Sulfate [cytosol]
   Genes: WP_071146733.1 and WP_071146742.1 and WP_071146892.1 and WP_071146896.1

53. Thymidine transport in via proton symport
   H+ [extracellular space] + Thymidine [extracellular space] → H+ [cytosol] + Thymidine [cytosol]
   Genes: WP_071145388.1

54. Thymine transport inout via proton symport
   H+ [extracellular space] + Thymine [extracellular space] ⇌ H+ [cytosol] + Thymine [cytosol]

55. Trehalose transport via PEP:Pyr PTS, EC 2.7.1.69
   Phosphoenolpyruvate [cytosol] + Trehalose [extracellular space] → Pyruvate [cytosol] + Alpha,alpha'-Trehalose 6-phosphate [cytosol]

56. Thiosulfate transport via ABC system, EC 3.6.3.25
   ATP [cytosol] + H2O [cytosol] + Thiosulfate [extracellular space] → ADP [cytosol] + H+ [cytosol] + Phosphate [cytosol] + Thiosulfate [cytosol]
   Genes: WP_071146733.1 and WP_071146742.1 and WP_071146892.1 and WP_071146896.1

57. Tetradecanoate transport via proton symport
   H+ [periplasm] + Tetradecanoate (n-C14:0) [periplasm] → H+ [cytosol] + Tetradecanoate (n-C14:0) [cytosol]

58. Xanthine transport in via proton symport
   H+ [extracellular space] + Xanthine [extracellular space] → H+ [cytosol] + Xanthine [cytosol]
   Genes: WP_071146989.1

59. Xylotriose ABC transport
   ATP [cytosol] + H2O [cytosol] + Xylotriose [extracellular space] → ADP [cytosol] + H+ [cytosol] + Phosphate [cytosol] + Xylotriose [cytosol]

60. Oligo-xylan ABC transport
   ATP [cytosol] + H2O [cytosol] + Xylan (4 backbone units, 1 glcur side chain) [extracellular space] → ADP [cytosol] + H+ [cytosol] + Phosphate [cytosol] + Xylan (4 backbone units, 1 glcur side chain) [cytosol]

61. Xylobiose ABC transport
   ATP [cytosol] + H2O [cytosol] + Xylobiose [extracellular space] → ADP [cytosol] + H+ [cytosol] + Phosphate [cytosol] + Xylobiose [cytosol]

62. D-xylose transport in via proton symport
   H+ [extracellular space] + D-Xylose [extracellular space] → H+ [cytosol] + D-Xylose [cytosol]
   Genes: WP_071145872.1 or WP_071146537.1

63. Copper transport via ABC system, EC 3.6.3.4
   ATP [cytosol] + H2O [cytosol] + Cu2+ [extracellular space] → ADP [cytosol] + Cu2+ [cytosol] + H+ [cytosol] + Phosphate [cytosol]

64. Copper export via ATPase, EC 3.6.3.4
   ATP [cytosol] + Cu2+ [cytosol] + H2O [cytosol] → ADP [cytosol] + H+ [cytosol] + Phosphate [cytosol] + Cu2+ [extracellular space]
   Genes: WP_071146371.1

65. Zinc transport out via antiport
   Zinc [cytosol] + H+ [extracellular space] + Potassium [extracellular space] → H+ [cytosol] + Potassium [cytosol] + Zinc [extracellular space]
   Genes: WP_071146765.1

66. Zinc transport via ABC system, EC 3.6.3.5
   ATP [cytosol] + H2O [cytosol] + Zinc [extracellular space] → ADP [cytosol] + H+ [cytosol] + Phosphate [cytosol] + Zinc [cytosol]
   Genes: WP_071147606.1 and WP_071147607.1 and WP_071147861.1

Genes: WP_071145388.1, WP_071145872.1, WP_071147090.1, WP_078063463.1, WP_071144957.1, WP_071145318.1, WP_071146765.1, WP_071146933.1, WP_071146371.1, WP_071147831.1, WP_071145803.1, WP_071147009.1, WP_078063342.1, WP_071145694.1, WP_071145893.1, WP_078063396.1, WP_071146200.1, WP_071145036.1, WP_078063485.1, WP_071147766.1, WP_071147280.1, WP_071147878.1, WP_071147879.1, WP_071146226.1, WP_071147441.1, WP_071147109.1, WP_071147606.1, WP_071147607.1, WP_071147861.1, WP_071146616.1, WP_071146733.1, WP_071146742.1, WP_071146892.1, WP_071146896.1, WP_071146415.1, WP_071144999.1, WP_071145000.1, WP_071145001.1, WP_071145002.1, WP_071146505.1, WP_071146506.1, WP_071146507.1, WP_071146508.1, WP_071146509.1, WP_071146867.1, WP_071147920.1, WP_071146784.1, WP_071146785.1, WP_071146786.1, WP_071146899.1, WP_071146989.1, WP_071146537.1